Dimethylallyl diphosphate biosynthesis in Thiomonas bhubaneswarensis

Class: Isoprenoid biosynthesis. Proteins placed by automatic annotation (unreviewed entries).

Sub-pathway: dimethylallyl diphosphate from (2E)-4-hydroxy-3-methylbutenyl diphosphate
Step 1 of 1: 4-hydroxy-3-methylbut-2-enyl diphosphate reductase (EC 1.17.7.4). Genes: ispH (Ga0061069_10499, A0A0K6HZU3)
  isopentenyl diphosphate + 2 oxidized [2Fe-2S]-[ferredoxin] + H2O = (2E)-4-hydroxy-3-methylbut-2-enyl diphosphate + 2 reduced [2Fe-2S]-[ferredoxin] + 2 H(+) [RHEA:24488]
  dimethylallyl diphosphate + 2 oxidized [2Fe-2S]-[ferredoxin] + H2O = (2E)-4-hydroxy-3-methylbut-2-enyl diphosphate + 2 reduced [2Fe-2S]-[ferredoxin] + 2 H(+) [RHEA:24825]
